# Protein biosynthesis > ribosome biogenesis > small ribosomal subunit (SSU) > SSU processome > pre-40S ribosomal subunit nuclear assembly > UtpB module > assembly factor (TOZ)

Organism: Trifolium pratense
Source: MapMan bin assignment (PLAZA 5.0)

Genes assigned to this bin (1):
- TPR.G37444

Identifier: 17.1.3.2.1.3.4
Parent bin: Protein biosynthesis > ribosome biogenesis > small ribosomal subunit (SSU) > SSU processome > pre-40S ribosomal subunit nuclear assembly > UtpB module
